MapMan bin: DNA damage response > DNA damage sensing and signalling > DNA damage checkpoint activation > checkpoint activation factor (MEI1)
Species: Quercus lobata
Database: MapMan bin assignment (PLAZA 5.0)
Identifier: 14.1.3.4
Parent bin: DNA damage response > DNA damage sensing and signalling > DNA damage checkpoint activation

Genes assigned to this bin (1):
- QL09p032547
